Organism: Agrococcus sediminis. Proteins placed by automatic annotation (unreviewed entries).

Sub-pathway: sn-glycerol 3-phosphate from glycerol
Step 1 of 1: glycerol kinase (EC 2.7.1.30). Genes: glpK (FQ330_05865, A0A5M8QGX1)
  glycerol + ATP = sn-glycerol 3-phosphate + ADP + H(+) [RHEA:21644]

Pathway: glycerol degradation via glycerol kinase pathway (polyol metabolism) in Agrococcus sediminis.
